A KEGG organism pathway
Organism: Rhizobium ruizarguesonis (Prokaryotes > Bacteria > Alphaproteobacteria > Rhizobium)
Derived from the reference map by orthology, which does not show that the pathway is active here.

## Reactions
L-Selenocysteine => L-Alanine + Hydrogen selenide. L-Selenocysteine + Reduced acceptor <=> Hydrogen selenide + L-Alanine + Acceptor (R03599, EC 4.4.1.16). Catalysed by cysteine desulfurase / selenocysteine lyase: J3P73_13130, J3P73_35520.
Selenate => Adenylyl selenate. ATP + Selenate <=> Diphosphate + Adenylyl selenate (R04929, EC 2.7.7.4). Catalysed by sulfate adenylyltransferase subunit 1: cysN (J3P73_07125); sulfate adenylyltransferase subunit 2: cysD (J3P73_07130).
L-Selenocystathionine => Selenohomocysteine. L-Selenocystathionine + H2O <=> Selenohomocysteine + Ammonia + Pyruvate (R04941, EC 4.4.1.13). Catalysed by cysteine-S-conjugate beta-lyase: J3P73_11315.
Selenohomocysteine => L-Selenomethionine. Selenohomocysteine + 5-Methyltetrahydropteroyltri-L-glutamate <=> L-Selenomethionine + Tetrahydropteroyltri-L-glutamate (R09365, EC 2.1.1.13, 2.1.1.14). Catalysed by 5-methyltetrahydrofolate--homocysteine methyltransferase: metH (J3P73_17180); 5-methyltetrahydropteroyltriglutamate--homocysteine methyltransferase: metE (J3P73_22045).
L-Selenomethionine => Methaneselenol. L-Selenomethionine + H2O <=> Methaneselenol + Ammonia + 2-Oxobutanoate (R04770, EC 4.4.1.11). Catalysed by methionine-gamma-lyase: J3P73_25395.
L-Selenomethionine => Selenomethionyl-tRNA(Met). ATP + L-Selenomethionine + tRNA(Met) <=> AMP + Diphosphate + Selenomethionyl-tRNA(Met) (R04773, EC 6.1.1.10). Catalysed by methionyl-tRNA synthetase: J3P73_05625, J3P73_12585.
Selenite => Hydrogen selenide. Hydrogen selenide + 3 NADP+ + 3 H2O <=> Selenite + 3 NADPH + 5 H+ (R03596, EC 1.8.1.9). Catalysed by thioredoxin reductase (NADPH): trxB (J3P73_17670).
Methylselenic acid => Methaneselenol. 2 NADPH + 2 H+ + Methylselenic acid <=> 2 NADP+ + 2 H2O + Methaneselenol (R09372, EC 1.8.1.9). Catalysed by thioredoxin reductase (NADPH): trxB.

Name of this pathway: Selenocompound metabolism - Rhizobium ruizarguesonis
KEGG pathway rrg00450
Class: Metabolism > Metabolism of other amino acids
